One subsystem of AGORA2 Cupriavidus metallidurans CH34, a genome-scale metabolic model of Cupriavidus metallidurans CH34, version 2.01: 5 reactions and 8 genes.

1. 5aizc decarboxylase, EC 4.1.1.21
   5-amino-1-(5-phospho-D-ribosyl)imidazole-4-carboxylate + H+ -> 5-amino-1-(5-phospho-D-ribosyl)imidazole + CO2  (cytosol)
   Genes: (RMET_RS02560 and RMET_RS02555) or RMET_RS02560 or RMET_RS02555

2. Adenosine Deaminase, EC 3.5.4.4
   Adenosine + H2O + H+ -> Inosine + Ammonium  (cytosol)
   Genes: RMET_RS04485

3. Guanine Deaminase, EC 3.5.4.3
   Guanine + H2O + H+ -> Ammonium + Xanthine  (cytosol)
   Genes: RMET_RS05980 or RMET_RS04480

4. xanthine phosphoribosyltransferase, EC 2.4.2.22, 2.4.2.8
   5-Phospho-alpha-D-ribose 1-diphosphate + Xanthine -> Diphosphate + Xanthosine 5-phosphate  (cytosol)
   Genes: RMET_RS15495

5. Xanthine:NAD+ Oxidoreductase, EC 1.17.1.4
   H2O + NAD+ + Xanthine -> H+ + NADH + Urate  (cytosol)
   Genes: RMET_RS04495 and RMET_RS04500 and RMET_RS04500

Genes: RMET_RS02560, RMET_RS02555, RMET_RS04485, RMET_RS05980, RMET_RS04480, RMET_RS15495, RMET_RS04495, RMET_RS04500

Subsystem: Purine catabolism